Pyruvate metabolism in unclassified Rhodospirillaceae (metagenomic species pangenome msp_0830)
Subsystem of Gut microbiome atlas model msp_0830, a genome-scale metabolic model of unclassified Rhodospirillaceae (metagenomic species pangenome msp_0830). It holds 8 reactions.
The model file names no subsystems; reactions are grouped by the subsystem or pathway that their identifiers have in BiGG, VMH, KEGG or MetaCyc, so a group may be only a fragment of its pathway.

1. ATP:pyruvate,orthophosphate phosphotransferase, EC 2.7.9.1
   PPi + AMP + Phosphoenolpyruvate -> ATP + Phosphate + Pyruvate + H+  (cytosol)

2. (S)-Malate:NADP+ oxidoreductase(oxaloacetate-decarboxylating), EC 1.1.1.38, 1.1.1.39, 1.1.1.40, 4.1.1.3
   NADP + L-Malate <-> NADPH + CO2 + Pyruvate  (cytosol)

3. (R)-Lactate:NAD+ oxidoreductase, EC 1.1.1.28
   NADH + Pyruvate + H+ -> NAD + D-Lactate  (cytosol)

4. Acetyl-CoA hydrolase, EC 3.1.2.1
   H2O + Acetyl-CoA -> CoA + Acetate + H+  (cytosol)

5. Acetyl phosphate phosphohydrolase, EC 3.6.1.7
   H2O + Acetylphosphate -> Phosphate + Acetate + 2 H+  (cytosol)

6. S-(2-Hydroxyacyl)glutathione hydrolase, EC 3.1.2.6
   H2O + (R)-S-Lactoylglutathione -> GSH + H+ + D-Lactate  (cytosol)

7. NTP:pyruvate O2-phosphotransferase, EC 2.7.1.40
   Phosphoenolpyruvate + NDP -> Pyruvate + NTP  (cytosol)

8. (R)-S-Lactoylglutathione methylglyoxal-lyase (isomerizing), EC 4.4.1.5
   (R)-S-Lactoylglutathione -> GSH + 2-Oxopropanal  (cytosol)